Organism: Terrapene triunguis. Proteins placed by automatic annotation (unreviewed entries).

Other members. Genes: TH (A0A674J3U7)

Pathway: dopamine biosynthesis (catecholamine biosynthesis) in Terrapene triunguis.
